Coenzyme F0 biosynthesis in Nitrosopumilus adriaticus

Class: Cofactor biosynthesis. Proteins placed by automatic annotation (unreviewed entries).

Member: 5-amino-6-(D-ribitylamino)uracil--L-tyrosine 4-hydroxyphenyl transferase (EC 2.5.1.147). Genes: cofH (NADRNF5_1569, A0A0D5C4G8)
  5-amino-6-(D-ribitylamino)uracil + L-tyrosine + S-adenosyl-L-methionine = 5-amino-5-(4-hydroxybenzyl)-6-(D-ribitylimino)-5,6-dihydrouracil + 2-iminoacetate + 5'-deoxyadenosine + L-methionine + H(+) [RHEA:55200]
Member: 7,8-didemethyl-8-hydroxy-5-deazariboflavin synthase (EC 4.3.1.32). Genes: cofG (NADRNF5_1568, A0A0D5C357)
  5-amino-5-(4-hydroxybenzyl)-6-(D-ribitylimino)-5,6-dihydrouracil + S-adenosyl-L-methionine = 7,8-didemethyl-8-hydroxy-5-deazariboflavin + 5'-deoxyadenosine + L-methionine + NH4(+) + H(+) [RHEA:55204]
